A KEGG organism pathway
Organism: Amyelois transitella (navel orangeworm) (Eukaryotes > Animals > Insects > Lepidoptera)
Projected from a reference pathway through KEGG orthologs, so not all of it need apply to this organism.
Only part of this genome's gene assignments is listed here.

## Genes
106140297: heat shock protein 68-like [K03283]
106143323: heat shock protein 68-like isoform X1 [K03283]
Bx42 (106130381): SNW domain-containing protein 1 [K06063]
cyp33 (106138882): peptidyl-prolyl isomerase E (cyclophilin E) [K09564; EC 5.2.1.8]
106139097: peptidyl-prolyl isomerase H (cyclophilin H) [K09567; EC 5.2.1.8]
Prp19 (106139135): pre-mRNA-processing factor 19 [K10599; EC 2.3.2.27]
SmB (106143658): small nuclear ribonucleoprotein B and B' [K11086]
SmD1 (106138954): small nuclear ribonucleoprotein D1 [K11087]
SmD3 (106140273): small nuclear ribonucleoprotein D3 [K11088]
U2A (106137771): U2 small nuclear ribonucleoprotein A' [K11092]
snRNP-U1-70K (106139372): U1 small nuclear ribonucleoprotein 70kDa [K11093]
snf (106136693): U2 small nuclear ribonucleoprotein B'' [K11094]
snRNP-U1-C (106143234): U1 small nuclear ribonucleoprotein C [K11095]
SmD2 (106133029): small nuclear ribonucleoprotein D2 [K11096]
SmE (106133277): small nuclear ribonucleoprotein E [K11097]
SmF (106136702): small nuclear ribonucleoprotein F [K11098]
SNRPG (106142762): small nuclear ribonucleoprotein G [K11099]
106141106: U4/U6.U5 tri-snRNP-associated protein 1 [K11984]
106131001: U6 snRNA-associated Sm-like protein LSm2 [K12621]
LSm3 (106134353): U6 snRNA-associated Sm-like protein LSm3 [K12622]
106133723: U6 snRNA-associated Sm-like protein LSm4 [K12623]
106142553: U6 snRNA-associated Sm-like protein LSm5 [K12624]
106131725: U6 snRNA-associated Sm-like protein LSm6 [K12625]
LSm7 (106134277): U6 snRNA-associated Sm-like protein LSm7 [K12626]
106136394: U6 snRNA-associated Sm-like protein LSm8 [K12627]
U4-U6-60K (106138596): U4/U6 small nuclear ribonucleoprotein PRP4 [K12662]
Cypl (106133861): peptidyl-prolyl cis-trans isomerase-like 1 [K12733; EC 5.2.1.8]
Prp5 (106134339): ATP-dependent RNA helicase DDX46/PRP5 [K12811; EC 5.6.2.7]
Hel25E (106138555): ATP-dependent RNA helicase UAP56/SUB2 [K12812; EC 5.6.2.7]
l(2)37Cb (106133619): pre-mRNA-splicing factor ATP-dependent RNA helicase DHX16 [K12813; EC 5.6.2.6]
l(1)G0007 (106133288): pre-mRNA-splicing factor ATP-dependent RNA helicase DHX38/PRP16 [K12815; EC 5.6.2.6]
106130276: pre-mRNA-processing factor 17 [K12816]
Prp18 (106136389): pre-mRNA-splicing factor 18 [K12817]
pea (106140568): ATP-dependent RNA helicase DHX8/PRP22 [K12818; EC 5.6.2.6]
Slu7 (106135535): pre-mRNA-processing factor SLU7 [K12819]
Dhx15 (106133327): pre-mRNA-splicing factor ATP-dependent RNA helicase DHX15/PRP43 [K12820; EC 5.6.2.6]
Prp40 (106132399): pre-mRNA-processing factor 40 [K12821]
106135082: uncharacterized protein LOC106135082 [K12823; EC 5.6.2.7]
106135362: transcription elongation regulator 1 [K12824]
Sf3a1 (106136803): splicing factor 3A subunit 1 [K12825]
Sf3a2 (106131167): splicing factor 3A subunit 2 [K12826]
noi (106136376): splicing factor 3A subunit 3 [K12827]
Sf3b1 (106131855): splicing factor 3B subunit 1 [K12828]
Sf3b2 (106136148): splicing factor 3B subunit 2 [K12829]
Sf3b3 (106135124): splicing factor 3B subunit 3 [K12830]
Spx (106129234): splicing factor 3B subunit 4 [K12831]
Sf3b5 (106135931): splicing factor 3B subunit 5 [K12832]
Sf3b6 (106135454): pre-mRNA branch site protein p14 [K12833]
Phf5a (106135216): PHD finger-like domain-containing protein 5A [K12834]
106132161: ATP-dependent RNA helicase DDX42 [K12835; EC 5.6.2.7]
U2af38 (106129162): splicing factor U2AF 35 kDa subunit [K12836]
U2af50 (106142629): splicing factor U2AF 65 kDa subunit [K12837]
hfp (106136135): poly(U)-binding-splicing factor PUF60 [K12838]
Spf30 (106135433): survival of motor neuron-related-splicing factor 30 [K12839]
Spf45 (106135525): splicing factor 45 [K12840]
scaf6 (106133329): calcium homeostasis endoplasmic reticulum protein [K12841]
106129772: U2-associated protein SR140 [K12842]
Prp3 (106138618): U4/U6 small nuclear ribonucleoprotein PRP3 [K12843]
Prp31 (106134494): U4/U6 small nuclear ribonucleoprotein PRP31 [K12844]
hoip (106140001): U4/U6 small nuclear ribonucleoprotein SNU13 [K12845]
Usp39 (106129441): U4/U6.U5 tri-snRNP-associated protein 2 [K12847]
106132496: U4/U6.U5 tri-snRNP component SNU23 [K12848]
Prp38 (106135287): pre-mRNA-splicing factor 38A [K12849]
106130945: pre-mRNA-splicing factor 38B [K12850]
106132936: 116 kDa U5 small nuclear ribonucleoprotein component [K12852]
l(3)72Ab (106133326): pre-mRNA-splicing helicase BRR2 [K12854; EC 5.6.2.6]
Prp6 (106134295): pre-mRNA-processing factor 6 [K12855]
Prp8 (106138301): pre-mRNA-processing factor 8 [K12856]
106137189: Prp8 binding protein [K12857]
106140217: ATP-dependent RNA helicase DDX23/PRP28 [K12858; EC 5.6.2.7]
Dim1 (106140663): U5 snRNP protein, DIM1 family [K12859]
Cdc5 (106142846): pre-mRNA-splicing factor CDC5/CEF1 [K12860]
BCAS2 (106132411): pre-mRNA-splicing factor SPF27 [K12861]
Tango4 (106137349): pleiotropic regulator 1 [K12862]
106136911: beta-catenin-like protein 1 [K12864]
PQBP1 (106129191): polyglutamine-binding protein 1 [K12865]
106134913: WW domain-binding protein 11 [K12866]
fand (106129046): pre-mRNA-splicing factor SYF1 [K12867]
106134258: pre-mRNA-splicing factor SYF2 [K12868]
crn (106137594): crooked neck [K12869]
106134681: coiled-coil domain-containing protein 12 [K12871]
132901764: pre-mRNA-splicing factor RBM22-like [K12872]
132902634: pre-mRNA-splicing factor RBM22-like [K12872]
132902637: pre-mRNA-splicing factor RBM22-like [K12872]
132902642: pre-mRNA-splicing factor RBM22-like [K12872]
132902645: pre-mRNA-splicing factor RBM22-like [K12872]
132902647: pre-mRNA-splicing factor RBM22-like [K12872]
l(1)10Bb (106142432): bud site selection protein 31 [K12873]
106129811: intron-binding protein aquarius [K12874]
tsu (106129513): RNA-binding protein 8A [K12876]
mago (106140895): protein mago nashi [K12877]
Hpr1 (106136706): THO complex subunit 1 [K12878]
tho2 (106131323): THO complex subunit 2 [K12879]
tex (106140187): THO complex subunit 3 [K12880]
Ref1 (106140030): THO complex subunit 4 [K12881]
Cbp80 (106129080): nuclear cap-binding protein subunit 1 [K12882]
Cbp20 (106136973): nuclear cap-binding protein subunit 2 [K12883]
HnRNP-K (106132684): heterogeneous nuclear ribonucleoprotein K [K12886]
SF2 (106139916): serine/arginine-rich splicing factor 1 [K12890]
SC35 (106142664): serine/arginine-rich splicing factor 2/8 [K12891]
B52 (106131617): serine/arginine-rich splicing factor 4/5/6 [K12893]
Tra2 (106141889): transformer-2 protein [K12897]
eIF4AIII (106136194): ATP-dependent RNA helicase [K13025; EC 5.6.2.7]
SF1 (106134814): splicing factor 1 [K13095]
caz (106139043): RNA-binding protein FUS [K13098]
106129726: G patch domain and KOW motifs-containing protein [K13101]
106140582: pre-mRNA-splicing factor CWC26 [K13106]
Rbmx2 (106134678): RNA-binding motif protein, X-linked 2 [K13107]
106136679: smad nuclear-interacting protein 1 [K13108]
thoc5 (106140376): THO complex subunit 5 [K13174]
thoc6 (106138297): THO complex subunit 6 [K13175]
thoc7 (106138335): THO complex subunit 7 [K13176]
132903468: U2 spliceosomal RNA [K14277]
132903469: U2 spliceosomal RNA [K14277]
132902762: U5 spliceosomal RNA [K14279]
132903814: U5 spliceosomal RNA [K14279]
btz (106135915): protein CASC3 [K14323]
Cwc25 (106143650): pre-mRNA-splicing factor CWC25 [K28450]
106131162: splicing factor YJU2 [K28527]

Name of this pathway: Spliceosome - Amyelois transitella (navel orangeworm)
KEGG pathway atra03040
Class: Genetic Information Processing > Transcription
